TRNA-queuosine biosynthesis in Photorhabdus namnaonensis

Class: tRNA modification. Proteins placed by automatic annotation (unreviewed entries).

Member: preQ1 synthase (EC 1.7.1.13). Genes: queF (Phpb_04211, A0A1B8YCA4)
  7-aminomethyl-7-carbaguanine + 2 NADP(+) = 7-cyano-7-carbaguanine + 2 NADPH + 3 H(+) [RHEA:13409]
Member: tRNA-guanosine(34) preQ1 transglycosylase (EC 2.4.2.29). Genes: tgt (Phpb_00901, A0A1B8YMP9)
  7-aminomethyl-7-carbaguanine + guanosine(34) in tRNA = 7-aminomethyl-7-carbaguanosine(34) in tRNA + guanine [RHEA:24104]
Member: S-adenosylmethionine:tRNA ribosyltransferase-isomerase (EC 2.4.99.17). Genes: queA (Phpb_00902, A0A1B8YMR6)
  7-aminomethyl-7-carbaguanosine(34) in tRNA + S-adenosyl-L-methionine = epoxyqueuosine(34) in tRNA + adenine + L-methionine + 2 H(+) [RHEA:32155]
Member: epoxyqueuosine reductase (EC 1.17.99.6). Genes: queG (Phpb_04331, A0A1B8YBP1), queH (Phpb_03658, A0A1B8YDD1)
  epoxyqueuosine(34) in tRNA + AH2 = queuosine(34) in tRNA + A + H2O [RHEA:32159]
